Chromatin organisation > post-translational histone modification > histone lysine methylation > AOD group histone demethylase activities > lysine-specific demethylase (LDL/KDM1)
Helianthus annuus, MapMan bin assignment (PLAZA 5.0)

Identifier: 12.3.3.7.1
Parent bin: Chromatin organisation > post-translational histone modification > histone lysine methylation > AOD group histone demethylase activities

Genes assigned to this bin (5):
HanXRQChr03g0067561, HanXRQChr09g0269691, HanXRQChr11g0330931, HanXRQChr16g0501691, HanXRQChr08g0218521
